One subsystem of EMBL GEMs Demequina sediminicola NBRC 105855, a genome-scale metabolic model of Demequina sediminicola NBRC 105855: 5 reactions and 1 gene.
The model file names no subsystems; reactions are grouped by the subsystem or pathway that their identifiers have in BiGG, VMH, KEGG or MetaCyc, so a group may be only a fragment of its pathway.

- ATP + 9 CoA + 7 FAD + 8 H2O + 8 NAD+ + Octadecenoate (n-C18:1) → 9 Acetyl-CoA + AMP + 7 FADH2 + 8 H+ + 8 NADH + Diphosphate in the cytosol. FAO10, no gene assigned.
- ATP + 8 CoA + 6 FAD + 7 H2O + Hexadecenoate (n-C16:1) + 7 NAD+ → 8 Acetyl-CoA + AMP + 6 FADH2 + 7 H+ + 7 NADH + Diphosphate in the cytosol. FAO11, no gene assigned.
- ATP + 9 CoA + 8 FAD + 8 H2O + 8 NAD+ + Octadecanoate (n-C18:0) → 9 Acetyl-CoA + AMP + 8 FADH2 + 8 H+ + 8 NADH + Diphosphate in the cytosol. Fatty acid oxidation (octadecanoate), no gene assigned.
- Dodecanoate (n-C12:0) + 3 H+ + Malonyl-CoA + 2 NADPH → CO2 + CoA + H2O + 2 NADP+ + Tetradecanoate (n-C14:0) in the cytosol. Fatty acid synthase  n C140 (EC 2.3.1.85), encoded by WP_062072078.1.
- H2O + Phosphatidyl 1D myo inositol → 1,2-Diacyl-sn-glycerol (dihexadecanoyl, n-C16:0) + H+ + 1D-myo-Inositol 1-phosphate in the cytosol. PLCD, no gene assigned.

Subsystem: Fatty Acid Metabolism